# Protein biosynthesis > ribosome biogenesis > large ribosomal subunit (LSU) > LSU proteome > component eL15

Organism: Marchantia polymorpha
Source: MapMan bin assignment (MapMan store resource 538)

Genes assigned to this bin (1):
- mapoly0043s0043

Identifier: 17.1.2.1.15
Parent bin: Protein biosynthesis > ribosome biogenesis > large ribosomal subunit (LSU) > LSU proteome
